A KEGG organism pathway
Organism: Carica papaya (papaya) (Eukaryotes > Plants > Eudicots > Papaya family)
Genes are placed on KEGG's reference pathway by orthology. The organism may not use every step.

## Reaction sequence 1
Step 1: Uracil <=> 5,6-Dihydrouracil. 5,6-Dihydrouracil + NADP+ <=> Uracil + NADPH + H+ (R00978, EC 1.3.1.2). Catalysed by dihydropyrimidine dehydrogenase (NADP+): PYD1 (110823211).
Step 2: 5,6-Dihydrouracil <=> 3-Ureidopropionate. 5,6-Dihydrouracil + H2O <=> 3-Ureidopropionate (R02269, EC 3.5.2.2). Catalysed by dihydropyrimidinase: PYD2 (110817036).
Step 3: 3-Ureidopropionate => beta-Alanine. 3-Ureidopropionate + H2O <=> beta-Alanine + CO2 + Ammonia (R00905, EC 3.5.1.6). Catalysed by beta-ureidopropionase: BETA-UP (110819033).
Step 4: New starting compound: Thymine <=> (R)-5,6-Dihydrothymine. (R)-5,6-Dihydrothymine + NADP+ <=> Thymine + NADPH + H+ (R01415, EC 1.3.1.2). Catalysed by dihydropyrimidine dehydrogenase (NADP+): PYD1.
Step 5: (R)-5,6-Dihydrothymine <=> (R)-3-Ureidoisobutyrate. (R)-5,6-Dihydrothymine + H2O <=> (R)-3-Ureidoisobutyrate (R03055, EC 3.5.2.2). Catalysed by dihydropyrimidinase: PYD2.
Step 6: (R)-3-Ureidoisobutyrate => (R)-3-Amino-2-methylpropanoate. (R)-3-Ureidoisobutyrate + H2O <=> (R)-3-Amino-2-methylpropanoate + CO2 + Ammonia (R04666, EC 3.5.1.6). Catalysed by beta-ureidopropionase: BETA-UP.

## Reaction sequence 2
Step 1: UMP <=> UDP. ATP + UMP <=> ADP + UDP (R00158, EC 2.7.4.14, 2.7.4.22). Catalysed by uridylate kinase: 110816207; UMP-CMP kinase: 110816240, 110823549.
Step 2: UDP <=> UTP. ATP + UDP <=> ADP + UTP (R00156, EC 2.7.4.6). Catalysed by nucleoside-diphosphate kinase: 110812351, NDPK1 (110818667), NDPK2 (110823055).
Step 3: UTP => CTP. ATP + UTP + Ammonia <=> ADP + Orthophosphate + CTP (R00571, EC 6.3.4.2). Catalysed by CTP synthase: EMB2742 (110814701), 110817350, 110819533. Alternatively: ATP + UTP + L-Glutamine + H2O <=> ADP + Orthophosphate + CTP + L-Glutamate (R00573, EC 6.3.4.2). Catalysed by CTP synthase: EMB2742, 110817350, 110819533.
Step 4: CTP <=> CDP. ATP + CDP <=> ADP + CTP (R00570, EC 2.7.4.6). Catalysed by nucleoside-diphosphate kinase: 110812351, NDPK1, NDPK2.

## Reaction sequence 3
Step 1: ADP => dADP. dADP + Thioredoxin disulfide + H2O <=> Thioredoxin + ADP (R02017, EC 1.17.4.1). Catalysed by ribonucleoside-diphosphate reductase subunit M1: RNR1 (110812918); ribonucleoside-diphosphate reductase subunit M2: TSO2 (110807447), RNR2A (110819935).
Step 2: dADP => dATP. ATP + dADP <=> ADP + dATP (R01137, EC 2.7.4.6). Catalysed by nucleoside-diphosphate kinase: 110812351, NDPK1, NDPK2.
Step 3: New starting compound: GDP => dGDP. dGDP + Thioredoxin disulfide + H2O <=> GDP + Thioredoxin (R02019, EC 1.17.4.1). Catalysed by ribonucleoside-diphosphate reductase subunit M1: RNR1; ribonucleoside-diphosphate reductase subunit M2: TSO2, RNR2A.
Step 4: dGDP => dGTP. ATP + dGDP <=> ADP + dGTP (R01857, EC 2.7.4.6). Catalysed by nucleoside-diphosphate kinase: 110812351, NDPK1, NDPK2.
Step 5: New starting compound: CDP => dCDP. dCDP + Thioredoxin disulfide + H2O <=> Thioredoxin + CDP (R02024, EC 1.17.4.1). Catalysed by ribonucleoside-diphosphate reductase subunit M1: RNR1; ribonucleoside-diphosphate reductase subunit M2: TSO2, RNR2A.
Step 6: dCDP <=> dCTP. ATP + dCDP <=> ADP + dCTP (R02326, EC 2.7.4.6). Catalysed by nucleoside-diphosphate kinase: 110812351, NDPK1, NDPK2.
Step 7: New starting compound: UDP => dUDP. dUDP + Thioredoxin disulfide + H2O <=> Thioredoxin + UDP (R02018, EC 1.17.4.1). Catalysed by ribonucleoside-diphosphate reductase subunit M1: RNR1; ribonucleoside-diphosphate reductase subunit M2: TSO2, RNR2A.
Step 8: dUDP <=> dUTP. ATP + dUDP <=> ADP + dUTP (R02331, EC 2.7.4.6). Catalysed by nucleoside-diphosphate kinase: 110812351, NDPK1, NDPK2.

## Reaction sequence 4 (genes listed for only part of it)
Step 1: UDP => dUDP. Reaction R02018 (RNR1, TSO2, RNR2A), as in step 7 of reaction sequence 3.
Step 2: dUDP <=> dUTP. Reaction R02331 (110812351, NDPK1, NDPK2), as in step 8 of reaction sequence 3.
Step 3: dUTP => dUMP. dUTP + H2O <=> dUMP + Diphosphate (R02100, EC 3.6.1.23). Catalysed by dUTP diphosphatase: DUT1 (110816701).
Step 4: dUMP => dTMP. Reaction R02101 or R06613. No gene is listed for this step.
Step 5: dTMP => dTDP. ATP + dTMP <=> ADP + dTDP (R02094, EC 2.7.4.9). Catalysed by dTMP kinase: ZEU1 (110816695).
Step 6: dTDP <=> dTTP. ATP + dTDP <=> ADP + dTTP (R02093, EC 2.7.4.6). Catalysed by nucleoside-diphosphate kinase: 110812351, NDPK1, NDPK2.

## Further reactions
* L-Glutamine => Carbamoyl phosphate. 2 ATP + L-Glutamine + HCO3- + H2O <=> 2 ADP + Orthophosphate + L-Glutamate + Carbamoyl phosphate (R00575, EC 6.3.5.5). Catalysed by carbamoyl-phosphate synthase small subunit: CARA (110816157).
* Carbamoyl phosphate => N-Carbamoyl-L-aspartate. Carbamoyl phosphate + L-Aspartate <=> Orthophosphate + N-Carbamoyl-L-aspartate (R01397, EC 2.1.3.2). Catalysed by aspartate carbamoyltransferase catalytic subunit: PYRB (110820840).
* N-Carbamoyl-L-aspartate <=> (S)-Dihydroorotate. (S)-Dihydroorotate + H2O <=> N-Carbamoyl-L-aspartate (R01993, EC 3.5.2.3). Catalysed by dihydroorotase: PYR4 (110811948).
* (S)-Dihydroorotate <=> Orotate. (S)-Dihydroorotate + Quinone <=> Orotate + Hydroquinone (R01868, EC 1.3.5.2). Catalysed by dihydroorotate dehydrogenase: 110807307.
* Orotate + 5-Phospho-alpha-D-ribose 1-diphosphate <=> Orotidine 5'-phosphate. Orotidine 5'-phosphate + Diphosphate <=> Orotate + 5-Phospho-alpha-D-ribose 1-diphosphate (R01870, EC 2.4.2.10). Catalysed by uridine monophosphate synthetase: 110806371.
* Orotidine 5'-phosphate => UMP. Orotidine 5'-phosphate <=> UMP + CO2 (R00965, EC 4.1.1.23). Catalysed by uridine monophosphate synthetase: 110806371.
* Uracil => UMP. UMP + Diphosphate <=> Uracil + 5-Phospho-alpha-D-ribose 1-diphosphate (R00966, EC 2.4.2.9). Catalysed by uracil phosphoribosyltransferase: UPP (110814256), 110814257.
* UMP => Uridine. UMP + H2O <=> Uridine + Orthophosphate (R00963, EC 3.1.3.5). Catalysed by 5'/3'-nucleotidase: 110814077, 110818304.
* Uridine => UMP. ATP + Uridine <=> ADP + UMP (R00964, EC 2.7.1.48). Catalysed by uridine kinase: 110808998, 110814596, UKL2 (110817955), 110820664, 110823146.
* Uracil <=> Pseudouridine 5'-phosphate. Uracil + D-Ribose 5-phosphate <=> Pseudouridine 5'-phosphate + H2O (R01055, EC 4.2.1.70). Catalysed by pseudouridylate synthase: 110811880.
* Uridine => UMP. UTP + Uridine <=> UDP + UMP (R00967). Catalysed by uridine kinase: 110808998, 110814596, UKL2, 110820664, 110823146.
* Uridine => UMP. GTP + Uridine <=> GDP + UMP (R00968, EC 2.7.1.48). Catalysed by uridine kinase: 110808998, 110814596, UKL2, 110820664, 110823146.
* Uridine => UMP. ITP + Uridine <=> IDP + UMP (R00970). Catalysed by uridine kinase: 110808998, 110814596, UKL2, 110820664, 110823146.
* Uridine => Uracil. Uridine + H2O <=> Uracil + D-Ribose (R01080, EC 3.2.2.3). Catalysed by uridine nucleosidase: URH2 (110808155), URH1 (110822894).
* Uridine => UMP. dGTP + Uridine <=> dGDP + UMP (R01880). Catalysed by uridine kinase: 110808998, 110814596, UKL2, 110820664, 110823146.
* Uridine => UMP. dTTP + Uridine <=> dTDP + UMP (R02097). Catalysed by uridine kinase: 110808998, 110814596, UKL2, 110820664, 110823146.
* Uridine => UMP. dCTP + Uridine <=> dCDP + UMP (R02327). Catalysed by uridine kinase: 110808998, 110814596, UKL2, 110820664, 110823146.
* Uridine => UMP. dUTP + Uridine <=> dUDP + UMP (R02332). Catalysed by uridine kinase: 110808998, 110814596, UKL2, 110820664, 110823146.
* UDP => UMP. UDP + H2O <=> UMP + Orthophosphate (R00155, EC 3.6.1.5). Catalysed by apyrase: 110809128, 110810648; apyrase: 110818461.
* dUMP => dUDP. ATP + dUMP <=> ADP + dUDP (R02098, EC 2.7.4.9). Catalysed by dTMP kinase: ZEU1.
* dUMP => Deoxyuridine. dUMP + H2O <=> Deoxyuridine + Orthophosphate (R02102, EC 3.1.3.5, 3.1.3.89). Catalysed by 5'/3'-nucleotidase: 110814077, 110818304; 5'-deoxynucleotidase: 110812651, 110824269.
* Deoxyuridine => dUMP. ATP + Deoxyuridine <=> ADP + dUMP (R02099, EC 2.7.1.21). Catalysed by thymidine kinase: TK1A (110808734).
* dTMP => Thymidine. dTMP + H2O <=> Thymidine + Orthophosphate (R01569, EC 3.1.3.5, 3.1.3.89). Catalysed by 5'/3'-nucleotidase: 110814077, 110818304; 5'-deoxynucleotidase: 110812651, 110824269.
* Thymidine => dTMP. ATP + Thymidine <=> ADP + dTMP (R01567, EC 2.7.1.21). Catalysed by thymidine kinase: TK1A.
* dTDP => dTMP. dTDP + H2O <=> dTMP + Orthophosphate (R02092, EC 3.6.1.5). Catalysed by apyrase: 110809128, 110810648; apyrase: 110818461.
* dTTP => dTDP. dTTP + H2O <=> dTDP + Orthophosphate (R02095, EC 3.6.1.5). Catalysed by apyrase: 110809128, 110810648; apyrase: 110818461.
* dTTP => dTMP. dTTP + H2O <=> dTMP + Diphosphate (R11323, EC 3.6.1.9). Catalysed by ectonucleotide pyrophosphatase/phosphodiesterase family member 1/3: 110811179.
* UTP => UDP. UTP + H2O <=> UDP + Orthophosphate (R00159, EC 3.6.1.5). Catalysed by apyrase: 110809128, 110810648; apyrase: 110818461.
* UTP => UMP. UTP + H2O <=> UMP + Diphosphate (R00662, EC 3.6.1.9). Catalysed by ectonucleotide pyrophosphatase/phosphodiesterase family member 1/3: 110811179.
* CTP => CMP. CTP + H2O <=> CMP + Diphosphate (R00515, EC 3.6.1.9). Catalysed by ectonucleotide pyrophosphatase/phosphodiesterase family member 1/3: 110811179.
* Cytidine => CMP. ATP + Cytidine <=> ADP + CMP (R00513, EC 2.7.1.48). Catalysed by uridine kinase: 110808998, 110814596, UKL2, 110820664, 110823146.
* CMP => Cytidine. CMP + H2O <=> Cytidine + Orthophosphate (R00511, EC 3.1.3.5, 3.1.3.91). Catalysed by 5'/3'-nucleotidase: 110814077, 110818304; 7-methylguanosine nucleotidase: 110817219.
* Cytidine => CMP. UTP + Cytidine <=> UDP + CMP (R00516). Catalysed by uridine kinase: 110808998, 110814596, UKL2, 110820664, 110823146.
* CMP <=> CDP. ATP + CMP <=> ADP + CDP (R00512, EC 2.7.4.14). Catalysed by UMP-CMP kinase: 110816240, 110823549.
* CDP => CMP. CDP + H2O <=> CMP + Orthophosphate (R00514, EC 3.6.1.5). Catalysed by apyrase: 110809128, 110810648; apyrase: 110818461.
* dCTP => dCMP. dCTP + H2O <=> dCMP + Diphosphate (R01668, EC 3.6.1.12). Catalysed by dCTP diphosphatase: 110821737.
* dCMP => dUMP. dCMP + H2O <=> dUMP + Ammonia (R01663, EC 3.5.4.12). Catalysed by dCMP deaminase: 110820442.
* dCMP => Deoxycytidine. dCMP + H2O <=> Deoxycytidine + Orthophosphate (R01664, EC 3.1.3.5, 3.1.3.89). Catalysed by 5'/3'-nucleotidase: 110814077, 110818304; 5'-deoxynucleotidase: 110812651, 110824269.
* dCMP <=> dCDP. ATP + dCMP <=> ADP + dCDP (R01665, EC 2.7.4.14). Catalysed by UMP-CMP kinase: 110816240, 110823549.
* 2'-Deoxy-5-hydroxymethylcytidine-5'-diphosphate => 2'-Deoxy-5-hydroxymethylcytidine-5'-triphosphate. 2'-Deoxy-5-hydroxymethylcytidine-5'-diphosphate + ATP <=> 2'-Deoxy-5-hydroxymethylcytidine-5'-triphosphate + ADP (R00139, EC 2.7.4.6). Catalysed by nucleoside-diphosphate kinase: 110812351, NDPK1, NDPK2.
* Deoxycytidine => Deoxyuridine. Deoxycytidine + H2O <=> Deoxyuridine + Ammonia (R02485, EC 3.5.4.5). Catalysed by cytidine deaminase: 110825465.
* Cytidine => CMP. GTP + Cytidine <=> GDP + CMP (R00517, EC 2.7.1.48). Catalysed by uridine kinase: 110808998, 110814596, UKL2, 110820664, 110823146.
* Cytidine => CMP. dATP + Cytidine <=> dADP + CMP (R01548). Catalysed by uridine kinase: 110808998, 110814596, UKL2, 110820664, 110823146.
* Cytidine => Uridine. Cytidine + H2O <=> Uridine + Ammonia (R01878, EC 3.5.4.5). Catalysed by cytidine deaminase: 110825465.
* Cytidine => CMP. dGTP + Cytidine <=> dGDP + CMP (R02091). Catalysed by uridine kinase: 110808998, 110814596, UKL2, 110820664, 110823146.
* Cytidine => CMP. dCTP + Cytidine <=> dCDP + CMP (R02371). Catalysed by uridine kinase: 110808998, 110814596, UKL2, 110820664, 110823146.
* Cytidine => CMP. dUTP + Cytidine <=> dUDP + CMP (R02372). Catalysed by uridine kinase: 110808998, 110814596, UKL2, 110820664, 110823146.
* CTP => CDP. CTP + H2O <=> CDP + Orthophosphate (R00569, EC 3.6.1.5). Catalysed by apyrase: 110809128, 110810648; apyrase: 110818461.
* P1,P4-Bis(5'-uridyl) tetraphosphate => UTP. P1,P4-Bis(5'-uridyl) tetraphosphate + H2O <=> UTP + UMP (R00969, EC 3.6.1.17). Catalysed by bis(5'-nucleosidyl)-tetraphosphatase: NUDX25 (110813424).
* 3'-UMP => Uridine. 3'-UMP + H2O <=> Uridine + Orthophosphate (R01877, EC 3.1.3.6). Catalysed by 5'/3'-nucleotidase: 110814077, 110818304.
* 3'-CMP => Cytidine. 3'-CMP + H2O <=> Cytidine + Orthophosphate (R02370, EC 3.1.3.6). Catalysed by 5'/3'-nucleotidase: 110814077, 110818304.

The pathway described above: Pyrimidine metabolism - Carica papaya (papaya)
KEGG pathway cpap00240
Class: Metabolism > Nucleotide metabolism

## Modules complete in this genome
* Pyrimidine degradation, uracil => beta-alanine, thymine => 3-aminoisobutanoate (M00046)
* Pyrimidine ribonucleotide biosynthesis, UMP => UDP/UTP,CDP/CTP (M00052)
* Deoxyribonucleotide biosynthesis, ADP/GDP/CDP/UDP => dATP/dGTP/dCTP/dUTP (M00053)
